UDP-N-acetyl-alpha-D-glucosamine biosynthesis in Nocardioides eburneiflavus

Class: Nucleotide-sugar biosynthesis. Proteins placed by automatic annotation (unreviewed entries).

Sub-pathway: UDP-N-acetyl-alpha-D-glucosamine from N-acetyl-alpha-D-glucosamine 1-phosphate
Step 1 of 1: UDP-N-acetylglucosamine diphosphorylase (EC 2.7.7.23); glucosamine-1-phosphate N-acetyltransferase (EC 2.3.1.157). Genes: glmU (EXE59_08345, A0A4Z1BRJ0)
  N-acetyl-alpha-D-glucosamine 1-phosphate + UTP + H(+) = UDP-N-acetyl-alpha-D-glucosamine + diphosphate [RHEA:13509]
  alpha-D-glucosamine 1-phosphate + acetyl-CoA = N-acetyl-alpha-D-glucosamine 1-phosphate + CoA + H(+) [RHEA:13725]
